Virion - Rotavirus - Cyanistes caeruleus (blue tit)
KEGG pathway ccae03271
Organism: Cyanistes caeruleus (blue tit) (Eukaryotes > Animals > Birds > Passeriformes)
Derived from the reference map by orthology, which does not show that the pathway is active here.
Class: Genetic Information Processing > Information processing in viruses

Genes
ITGA2 (111941464): integrin alpha-2 isoform X1 [K06481]
ITGB1 (111924368): integrin beta-1 [K05719]
